Organism: Mycobacterium novum. Proteins placed by automatic annotation (unreviewed entries).

Member: glutamate--cysteine ligase (EC 6.3.2.2). Genes: egtA (MNVM_22150, A0A7I7JPH3)
  L-cysteine + L-glutamate + ATP = gamma-L-glutamyl-L-cysteine + ADP + phosphate + H(+) [RHEA:13285]
Member: L-histidine N(alpha)-methyltransferase (EC 2.1.1.44). Genes: egtD (MNVM_22180, A0A7I7JMM2)
  L-histidine + 3 S-adenosyl-L-methionine = hercynine + 3 S-adenosyl-L-homocysteine + 3 H(+) [RHEA:38471]
Member: gamma-glutamyl hercynylcysteine S-oxide synthase (EC 1.14.99.50). Genes: egtB (MNVM_22160, A0A7I7JML7)
  gamma-L-glutamyl-L-cysteine + hercynine + O2 = gamma-L-glutamyl-hercynylcysteine S-oxide + H2O [RHEA:42672]
Member: gamma-glutamyl hercynylcysteine S-oxide hydrolase (EC 3.5.1.118). Genes: egtC (MNVM_22170, A0A7I7JMM3)
  gamma-L-glutamyl-hercynylcysteine S-oxide + H2O = S-(hercyn-2-yl)-L-cysteine S-oxide + L-glutamate [RHEA:42684]
Member: hercynylcysteine S-oxide lyase (EC 4.4.1.36). Genes: egtE (MNVM_22190, A0A7I7JP06)
  S-(hercyn-2-yl)-L-cysteine S-oxide + AH2 + H(+) = ergothioneine + pyruvate + A + NH4(+) [RHEA:42688]

Pathway: ergothioneine biosynthesis (amino-acid biosynthesis) in Mycobacterium novum.
